Organism: Panicum virgatum
Source: PlantRegMap
Method: promoter motif matches that lie in conserved elements or pass the FunTFBS conservation filter

Targets with a functional binding site (FunTFBS) (50):
Pavir.J066000, Pavir.9NG267900, Pavir.9KG326000, Pavir.8KG078300, Pavir.J763300, Pavir.3KG031800, Pavir.3KG515900, Pavir.1KG181500, Pavir.5KG290200, Pavir.9NG814100, Pavir.9NG378200, Pavir.5KG326400, Pavir.1NG015000, Pavir.3KG426400, Pavir.7NG320000, Pavir.2NG119400, Pavir.9KG126300, Pavir.6KG369100, Pavir.9NG758100, Pavir.1KG416200, Pavir.4NG345800, Pavir.2KG433900, Pavir.2KG239700, Pavir.6NG193200, Pavir.2KG462100,
Pavir.J486300, Pavir.4NG110400, Pavir.6KG074500, Pavir.6KG248200, Pavir.4NG280400, Pavir.J763200, Pavir.5NG525200, Pavir.3KG269200, Pavir.4KG292600, Pavir.7KG096200, Pavir.9NG394400, Pavir.6KG409400, Pavir.1NG532800, Pavir.8KG186300, Pavir.8NG202800, Pavir.9NG268900, Pavir.3KG491700, Pavir.3KG335300, Pavir.7NG064700, Pavir.2KG593400, Pavir.9NG527300, Pavir.6KG409300, Pavir.9KG345200, Pavir.2NG215700, Pavir.2NG228400

Targets with a motif in a conserved element (97):
Pavir.1KG001200 Pavir.1KG192100 Pavir.1KG285100 Pavir.1KG312000 Pavir.1KG415100 Pavir.1KG421000 Pavir.1KG446000 Pavir.1KG469100 Pavir.1KG506300 Pavir.1NG021200 Pavir.1NG211500 Pavir.1NG277300 Pavir.1NG376800 Pavir.1NG445800 Pavir.1NG483400 Pavir.2KG015200 Pavir.2KG228900 Pavir.2KG358400 Pavir.2KG401500 Pavir.2KG470800 Pavir.2KG478100 Pavir.2NG006500 Pavir.2NG205700 Pavir.2NG211600 Pavir.2NG442600
Pavir.2NG443000 Pavir.2NG523100 Pavir.2NG558800 Pavir.2NG560500 Pavir.3KG051600 Pavir.3KG064300 Pavir.3KG107200 Pavir.3KG131000 Pavir.3KG144600 Pavir.3KG310900 Pavir.3KG363400 Pavir.3KG481600 Pavir.3KG539100 Pavir.3NG200200 Pavir.3NG227000 Pavir.4KG002200 Pavir.4KG010100 Pavir.4KG026500 Pavir.4KG030100 Pavir.4KG309800 Pavir.4NG089500 Pavir.4NG328600 Pavir.4NG328700 Pavir.5KG062500 Pavir.5KG254900
Pavir.5KG339700 Pavir.5KG415300 Pavir.5KG464100 Pavir.5KG743700 Pavir.5NG158900 Pavir.5NG395900 Pavir.6KG028800 Pavir.6KG103900 Pavir.6KG400000 Pavir.6KG403900 Pavir.6NG072200 Pavir.6NG111300 Pavir.6NG259900 Pavir.6NG283400 Pavir.7KG413000 Pavir.7NG086100 Pavir.7NG166000 Pavir.7NG177000 Pavir.7NG375800 Pavir.7NG446400 Pavir.8KG332600 Pavir.8KG371300 Pavir.8NG052600 Pavir.8NG205800 Pavir.9KG079800
Pavir.9KG264200 Pavir.9KG324600 Pavir.9KG493000 Pavir.9KG554800 Pavir.9NG049700 Pavir.9NG049800 Pavir.9NG055800 Pavir.9NG065300 Pavir.9NG095100 Pavir.9NG095200 Pavir.9NG194800 Pavir.9NG221800 Pavir.9NG463500 Pavir.9NG472300 Pavir.9NG477200 Pavir.9NG498600 Pavir.9NG569100 Pavir.9NG673200 Pavir.9NG683900 Pavir.J009200 Pavir.J465400 Pavir.J669400

Regulon: Pavir.5NG480800 targets
